One subsystem of Path2Models BMID000000142840, a genome-scale metabolic model of Puccinia graminis f. sp. tritici (strain CRL 75-36-700-3 / race SCCL): 17 reactions and 12 genes.
The model assigns no subsystems; reactions are grouped by the KEGG pathway of their KEGG reaction, so a group may be only a fragment of its pathway. Arrows are two-way because the pipeline did not curate directions.

reaction | equation | compartment | EC | gene rule | PMID
Acetyl-CoA:acetyl-CoA C-acetyltransferase | CoA + acetoacetyl-CoA(4-) <-> 2 acetyl-CoA(4-) | intracellular | 2.3.1.16, 2.3.1.9 | PGTG_16894 | -
3-Oxopropanoate:NAD+ oxidoreductase (decarboxylating, CoA-acetylating) | CoA + 3-oxopropanoate + NAD(+) <-> NADH(2-) + CO(2) + acetyl-CoA(4-) | intracellular | 1.2.1.-, 1.2.1.18, 1.2.1.27 | PGTG_05046 | -
3-Oxopropanoate:NADP+ oxidoreductase (decarboxylating, CoA-acetylating) | CO(2) + acetyl-CoA(4-) + NADPH <-> CoA + 3-oxopropanoate + NADP(+) | intracellular | 1.2.1.-, 1.2.1.18 | PGTG_05046 | -
beta-alanine:2-oxoglutarate aminotransferase | 3-oxopropanoate + L-glutamate <-> beta-alanine zwitterion + 2-oxoglutarate | intracellular | 2.6.1.19, 2.6.1.55 | PGTG_07214 | -
L-Alanine:3-oxopropanoate aminotransferase | 3-oxopropanoate + L-alanine zwitterion <-> beta-alanine zwitterion + pyruvate | intracellular | 2.6.1.18 | PGTG_07214 | -
3-oxopropanoate:NADP+ oxidoreductase (CoA-malonylating) | H(+) + malonyl-CoA(5-) + NADPH <-> CoA + 3-oxopropanoate + NADP(+) | intracellular | 1.2.1.-, 1.2.1.18, 1.2.1.75 | PGTG_05046 | -
Acetyl-CoA:carbon-dioxide ligase (ADP-forming) | H(+) + malonyl-CoA(5-) + ADP + phosphate <-> acetyl-CoA(4-) + ATP + bicarbonate | intracellular | 6.4.1.2 | PGTG_14334 | -
(S)-Methylmalonate semialdehyde:NAD+ oxidoreductase (CoA-propanoylating) | CoA + NAD(+) + (S)-methylmalonate semialdehyde <-> NADH(2-) + CO(2) + propionyl-CoA(4-) | intracellular | 1.2.1.27 | PGTG_05046 | -
3-Oxopropanoate:NAD+ oxidoreductase (decarboxylating, CoA-acetylating) | H(+) + NADH(2-) + (R)-methylmalonyl-CoA(5-) <-> CoA + NAD(+) + (S)-methylmalonate semialdehyde | intracellular | 1.2.1.18 | PGTG_05046 | -
Propionyladenylate:CoA propionyltransferase | H(+) + AMP + propionyl-CoA(4-) <-> CoA + propanoyl-AMP(1-) | intracellular | 6.2.1.1, 6.2.1.17 | PGTG_00847 | -
ATP:propanoate adenylyltransferase | H(+) + ATP + propionate <-> diphosphate(3-) + propanoyl-AMP(1-) | intracellular | 2.8.3.1, 6.2.1.1, 6.2.1.17 | PGTG_00847 | -
Propanoyl-CoA:(acceptor) 2,3-oxidoreductase | Electron-transferring flavoprotein + propionyl-CoA(4-) <-> a reduced electron-transfer flavoprotein + acryloyl-CoA(4-) | intracellular | 1.3.8.7, 1.3.99.3 | PGTG_01160 or PGTG_16899 | -
3-Hydroxypropionyl-CoA hydro-lyase | H2O + acryloyl-CoA(4-) <-> 3-hydroxypropanoyl-CoA(4-) | intracellular | 4.2.1.116, 4.2.1.17 | PGTG_08623 | -
R03158 | H(+) + CoA + 3-hydroxypropanoate <-> 3-hydroxypropanoyl-CoA(4-) + H2O | intracellular | 3.1.2.4 | PGTG_07395 | -
2-Hydroxybutane-1,2,3-tricarboxylate hydro-lyase | (2R,3S)-2-methylcitrate <-> (Z)-but-2-ene-1,2,3-tricarboxylate + H2O | intracellular | 4.2.1.79 | PGTG_09115 | -
Succinate:CoA ligase (ADP-forming) | ADP + phosphate + succinyl-CoA(5-) <-> CoA + succinate(2-) + ATP | intracellular | 6.2.1.4, 6.2.1.5 | PGTG_00377 or PGTG_05991 | -
Succinate:CoA ligase (GDP-forming) | H(+) + CoA + succinate(2-) + GTP <-> GDP(2-) + phosphate + succinyl-CoA(5-) | intracellular | 6.2.1.4 | PGTG_00377 or PGTG_05991 | -

Subsystem: Propanoate metabolism